Organism: Pedobacter polaris. Proteins placed by automatic annotation (unreviewed entries).

Member: apolipoprotein N-acyltransferase (EC 2.3.1.269). Genes: lnt (FA048_00730, A0A4U1CUB3)
  N-terminal S-1,2-diacyl-sn-glyceryl-L-cysteinyl-[lipoprotein] + a glycerophospholipid = N-acyl-S-1,2-diacyl-sn-glyceryl-L-cysteinyl-[lipoprotein] + a 2-acyl-sn-glycero-3-phospholipid + H(+) [RHEA:48228]

Pathway: lipoprotein biosynthesis (N-acyl transfer) (protein modification) in Pedobacter polaris.
